Organism: Pseudomonas duriflava. Proteins placed by automatic annotation (unreviewed entries).

Sub-pathway: (S)-malate from isocitrate
Step 2 of 2: malate synthase (EC 2.3.3.9). Genes: glcB (IQ22_01242, A0A562QKR7)
  glyoxylate + acetyl-CoA + H2O = (S)-malate + CoA + H(+) [RHEA:18181]

Pathway: glyoxylate cycle (carbohydrate metabolism) in Pseudomonas duriflava.
